Pathway: Virion - Ebolavirus, Lyssavirus and Morbillivirus - Bombus vancouverensis nearcticus
KEGG pathway bvan03265
Organism: Bombus vancouverensis nearcticus (Eukaryotes > Animals > Insects > Hymenoptera)
Genes are placed on KEGG's reference pathway by orthology. The organism may not use every step.
Class: Genetic Information Processing > Information processing in viruses

[Genes]
117159998: NPC intracellular cholesterol transporter 1 homolog 1b-like isoform X1 [K12385]
Npc1a (117160934): NPC intracellular cholesterol transporter 1 isoform X1 [K12385]
117161054: NPC intracellular cholesterol transporter 1 homolog 1b-like [K12385]
Fas2 (117158958): fasciclin-2 isoform X1 [K06491]
